Phytohormone action > auxin > transport > auxin efflux transporter (PILS)
Fragaria vesca, MapMan bin assignment (PLAZA 5.0)

Identifier: 11.2.4.2
Parent bin: Phytohormone action > auxin > transport

Genes assigned to this bin (7):
- FvH4_1g29070
- FvH4_1g10180
- FvH4_5g26311
- FvH4_5g26370
- FvH4_6g09330
- FvH4_4g32170
- FvH4_5g26330
